Fatty acid reduction for biolumincescence in Micromonospora avicenniae

Class: Lipid metabolism. Proteins placed by automatic annotation (unreviewed entries).

Member: long-chain-fatty-acyl-CoA reductase (EC 1.2.1.50). Genes: SAMN05444858_105142 (A0A1N6WXF7)
  a long-chain fatty aldehyde + NADP(+) + CoA = a long-chain fatty acyl-CoA + NADPH + H(+) [RHEA:15437]
